Organism: Aureicoccus marinus. Proteins placed by automatic annotation (unreviewed entries).

Sub-pathway: sn-glycerol 3-phosphate from glycerol
Step 1 of 1: glycerol kinase (EC 2.7.1.30). Genes: glpK (BST99_12860, A0A2S7TA24)
  glycerol + ATP = sn-glycerol 3-phosphate + ADP + H(+) [RHEA:21644]

Pathway: glycerol degradation via glycerol kinase pathway (polyol metabolism) in Aureicoccus marinus.
